# DNA damage response > homologous recombination repair (HR) > DNA resection MRE11-RAD50-NBS1 (MRN) complex > component NBS1

Organism: Populus trichocarpa
Source: MapMan bin assignment (PLAZA 5.0)

Genes assigned to this bin (1):
- LOC7474071 (nibrin homolog)

Identifier: 14.3.3.3
Parent bin: DNA damage response > homologous recombination repair (HR) > DNA resection MRE11-RAD50-NBS1 (MRN) complex
